Organism: Ifrita kowaldi. Proteins placed by automatic annotation (unreviewed entries).

Member: tRNA 4-demethylwyosine synthase (AdoMet-dependent) (EC 4.1.3.44). Genes: Tyw1 (IFRKOW_R05681, A0A7K6PWW2)
  N(1)-methylguanosine(37) in tRNA(Phe) + pyruvate + S-adenosyl-L-methionine = 4-demethylwyosine(37) in tRNA(Phe) + 5'-deoxyadenosine + L-methionine + CO2 + H2O [RHEA:36347]
Member: tRNA(Phe) 7-[(3-amino-3-carboxypropyl)-4-demethylwyosine(37)-N(4)]-methyltransferase (EC 2.1.1.282). Genes: Tyw3 (IFRKOW_R03715, A0A7K6P4M6)
  4-demethyl-7-[(3S)-3-amino-3-carboxypropyl]wyosine(37) in tRNA(Phe) + S-adenosyl-L-methionine = 7-[(3S)-3-amino-3-carboxypropyl]wyosine(37) in tRNA(Phe) + S-adenosyl-L-homocysteine + H(+) [RHEA:36635]
Member: tRNA(Phe) {7-[3-amino-3-(methoxycarbonyl)propyl]wyosine(37)-N}-methoxycarbonyltransferase (EC 2.3.1.231); tRNA(Phe) [7-(3-amino-3-carboxypropyl)wyosine(37)-O]-methyltransferase (EC 2.1.1.290). Genes: Lcmt2 (IFRKOW_R02726, A0A7K6P547)
  7-[(3S)-(3-amino-3-methoxycarbonyl)propyl]wyosine(37) in tRNA(Phe) + S-adenosyl-L-methionine + CO2 = wybutosine(37) in tRNA(Phe) + S-adenosyl-L-homocysteine + 2 H(+) [RHEA:37119]
  7-[(3S)-3-amino-3-carboxypropyl]wyosine(37) in tRNA(Phe) + S-adenosyl-L-methionine = 7-[(3S)-(3-amino-3-methoxycarbonyl)propyl]wyosine(37) in tRNA(Phe) + S-adenosyl-L-homocysteine [RHEA:36903]

Pathway: wybutosine-tRNA(Phe) biosynthesis (trna modification) in Ifrita kowaldi.
